Organism: Cardamine hirsuta
Source: MapMan bin assignment (PLAZA 5.0)

Genes assigned to this bin (2):
- CARHR193400
- CARHR127270

MapMan bin: Solute transport > carrier-mediated transport > APC superfamily > aromatic amino acid transporter (HAAAP)
Identifier: 24.2.3.8
Parent bin: Solute transport > carrier-mediated transport > APC superfamily
